# Ascorbate and aldarate metabolism - Talpa occidentalis (Iberian mole)
KEGG pathway tod00053
Organism: Talpa occidentalis (Iberian mole) (Eukaryotes > Animals > Mammals > Eulipotyphla)
The steps and any description are KEGG's general ones. This genome's genes are matched to them by orthology.
Class: Metabolism > Carbohydrate metabolism

[Ascorbate biosynthesis, animals, glucose-1P => ascorbate (module M00129, complete in this genome)]
Step 1: D-Glucose 1-phosphate => UDP-glucose. UTP + D-Glucose 1-phosphate <=> Diphosphate + UDP-glucose (R00289, EC 2.7.7.9). Catalysed by UTP--glucose-1-phosphate uridylyltransferase: 119250708, UGP2 (119258994).
Step 2: UDP-glucose => UDP-glucuronate. UDP-glucose + H2O + 2 NAD+ <=> UDP-glucuronate + 2 NADH + 2 H+ (R00286, EC 1.1.1.22). Catalysed by UDPglucose 6-dehydrogenase: UGDH (119260724).
Step 3: UDP-glucuronate <=> beta-D-Glucuronoside. UDP-glucuronate + ROH <=> UDP + beta-D-Glucuronoside (R01383, EC 2.4.1.17). Catalysed by glucuronosyltransferase: 119255216, 119255217, 119255222, 119256323, 119260282, 119260482, 119260523, 119260660, 119260662, 119260663, 119260664, 119260854.
Step 4: beta-D-Glucuronoside => D-Glucuronate. H2O + beta-D-Glucuronoside <=> D-Glucuronate + Alcohol (R01478, EC 3.2.1.31). Catalysed by beta-glucuronidase: 119241461, 119241462, 119241475; klotho: KL (119258830).
Step 5: D-Glucuronate <=> L-Gulonate. L-Gulonate + NADP+ <=> D-Glucuronate + NADPH + H+ (R01481, EC 1.1.1.2). Catalysed by alcohol dehydrogenase (NADP+): AKR1A1 (119235991).
Step 6: L-Gulonate <=> L-Gulono-1,4-lactone. L-Gulono-1,4-lactone + H2O <=> L-Gulonate (R02933, EC 3.1.1.17). Catalysed by gluconolactonase: RGN (119246199).
Step 7: L-Gulono-1,4-lactone => Ascorbate. L-Gulono-1,4-lactone + Oxygen <=> L-xylo-Hexulonolactone + Hydrogen peroxide (R03184, EC 1.1.3.8). Catalysed by L-gulonolactone oxidase: 119258270. Then: Ascorbate <=> L-xylo-Hexulonolactone (R00647). Non-enzymatic. Alternatively: L-Gulono-1,4-lactone + Oxygen <=> Ascorbate + Hydrogen peroxide (R10053, EC 1.1.3.8). Catalysed by L-gulonolactone oxidase: 119258270.

[Further reactions]
* myo-Inositol => D-Glucuronate. myo-Inositol + Oxygen <=> D-Glucuronate + H2O (R01184, EC 1.13.99.1). Catalysed by inositol oxygenase: MIOX (119248223).
* L-Galactose => L-Galactono-1,4-lactone. L-Galactose + NAD+ <=> L-Galactono-1,4-lactone + NADH + H+ (R07675, EC 1.1.1.122). Catalysed by D-threo-aldose 1-dehydrogenase: HSD17B14 (119249537).
* UDP-glucuronate => D-Glucuronate. UDP-glucuronate + H2O <=> UDP + D-Glucuronate (R08615, EC 2.4.1.17). Catalysed by glucuronosyltransferase: 119255216, 119255217, 119255222, 119256323, 119260282, 119260482, 119260523, 119260660, 119260662, 119260663, 119260664, 119260854.
* D-Glucuronolactone <=> D-Glucarate. D-Glucuronolactone + NAD+ + 2 H2O <=> D-Glucarate + NADH + H+ (R02957, EC 1.2.1.3). Catalysed by aldehyde dehydrogenase (NAD+): ALDH1B1 (119230646), ALDH3A2 (119230860), ALDH2 (119244973), ALDH16A1 (119249578); aldehyde dehydrogenase family 9 member A1: ALDH9A1 (119241361); aldehyde dehydrogenase family 7 member A1: ALDH7A1 (119243529).
* 2,5-Dioxopentanoate <=> 2-Oxoglutarate. 2,5-Dioxopentanoate + NADP+ + H2O <=> 2-Oxoglutarate + NADPH + H+ (R00264, EC 1.2.1.3). Catalysed by aldehyde dehydrogenase (NAD+): ALDH1B1, ALDH3A2, ALDH2, ALDH16A1.

[Modules complete in this genome]
* Ascorbate biosynthesis, animals, glucose-1P => ascorbate (M00129)
